Polypeptide chain elongation in Simiduia agarivorans SA1 = DSM 21679

Class: Protein biosynthesis. Proteins placed by automatic annotation (unreviewed entries).

Other members. Genes: efp (M5M_15400, K4L234)
